Organism: Ovis aries

Receptors in cell-cell communication lists:
- ITGA1: listed by ConnectomeDB2025; inferred from the human pair; PMID 17377534
- ITGB1 (Integrin beta-1): listed by ConnectomeDB2025; inferred from the human pair; PMID 17377534
- PLXNC1: listed by ConnectomeDB2025; inferred from the human pair; PMID 10520995

Ligand: SEMA7A